# Peroxisome - Halorubrum salinarum
KEGG pathway hsai04146
Organism: Halorubrum salinarum (Prokaryotes > Archaea > Methanobacteriota > Halorubrum)
The steps and any description are KEGG's general ones. This genome's genes are matched to them by orthology.
Class: Cellular Processes > Transport and catabolism

Peroxisomes are essential organelles that play a key role in redox signalling and lipid homeostasis. They contribute to many crucial metabolic processes such as fatty acid oxidation, biosynthesis of ether lipids and free radical detoxification. The biogenesis of peroxisomes starts with the early peroxins PEX3, PEX16 and PEX19 and proceeds via several steps. The import of membrane proteins into peroxisomes needs PEX19 for recognition, targeting and insertion via docking at PEX3. Matrix proteins in the cytosol are recognized by peroxisomal targeting signals (PTS) and transported to the docking complex at the peroxisomal membrane. Peroxisomes' deficiencies lead to severe and often fatal inherited peroxisomal disorders (PD). PDs are usually classified in two groups. The first group is disorders of peroxisome biogenesis which include Zellweger syndrome, and the second group is single peroxisomal enzyme deficiencies.

Genes
* HPS36_13700: long-chain fatty acid--CoA ligase [K01897; EC 6.2.1.3]
* mvk (HPS36_11200): mevalonate kinase [K00869; EC 2.7.1.36]
* HPS36_14855: alanine--glyoxylate aminotransferase family protein [K00830; EC 2.6.1.44, 2.6.1.45, 2.6.1.51]
* icd (HPS36_08685): isocitrate dehydrogenase (NADP(+)) [K00031; EC 1.1.1.42]
* HPS36_00495: superoxide dismutase [K04564; EC 1.15.1.1]
* HPS36_01010: superoxide dismutase [K04564; EC 1.15.1.1]
